A KEGG organism pathway
Organism: Nodularia spumigena (Prokaryotes > Bacteria > Cyanobacteriota > Nodularia)
The steps and any description are KEGG's general ones. This genome's genes are matched to them by orthology.

Reactions:
  UDP-N-acetyl-alpha-D-glucosamine => UDP-3-O-(3-hydroxytetradecanoyl)-N-acetylglucosamine. (3R)-3-Hydroxytetradecanoyl-[acyl-carrier protein] + UDP-N-acetyl-alpha-D-glucosamine <=> Acyl-carrier protein + UDP-3-O-(3-hydroxytetradecanoyl)-N-acetylglucosamine (R04567, EC 2.3.1.129). Catalysed by UDP-N-acetylglucosamine acyltransferase: lpxA (BMF81_01587).
  UDP-3-O-(3-hydroxytetradecanoyl)-N-acetylglucosamine => UDP-3-O-(3-hydroxytetradecanoyl)-D-glucosamine. UDP-3-O-(3-hydroxytetradecanoyl)-N-acetylglucosamine + H2O <=> UDP-3-O-(3-hydroxytetradecanoyl)-D-glucosamine + Acetate (R04587, EC 3.5.1.108). Catalysed by UDP-3-O-[3-hydroxymyristoyl] N-acetylglucosamine deacetylase: lpxC (BMF81_01589).
  UDP-3-O-(3-hydroxytetradecanoyl)-D-glucosamine => UDP-2,3-bis(3-hydroxytetradecanoyl)glucosamine. UDP-3-O-(3-hydroxytetradecanoyl)-D-glucosamine + (3R)-3-Hydroxytetradecanoyl-[acyl-carrier protein] <=> UDP-2,3-bis(3-hydroxytetradecanoyl)glucosamine + Acyl-carrier protein (R04550, EC 2.3.1.191). Catalysed by UDP-3-O-[3-hydroxymyristoyl] glucosamine N-acyltransferase: lpxD (BMF81_04152).
  UDP-2,3-bis(3-hydroxytetradecanoyl)glucosamine + Lipid X => Lipid A disaccharide. UDP-2,3-bis(3-hydroxytetradecanoyl)glucosamine + Lipid X <=> UDP + Lipid A disaccharide (R04606, EC 2.4.1.182). Catalysed by lipid-A-disaccharide synthase: lpxB (BMF81_01586).

Compounds on the reference map, across all species:
UDP-N-acetyl-alpha-D-glucosamine; Acyl-carrier protein; 3-Deoxy-D-manno-octulosonate; Octadecanoyl-[acyl-carrier protein]; CMP-3-deoxy-D-manno-octulosonate; UDP-2,3-bis(3-hydroxytetradecanoyl)glucosamine; UDP-3-O-(3-hydroxytetradecanoyl)-N-acetylglucosamine; Lipid X; 2,3,2'3'-Tetrakis(3-hydroxytetradecanoyl)-D-glucosaminyl-1,6-beta-D-glucosamine 1,4'-bisphosphate; Lipid A disaccharide; Dodecanoyl-[acyl-carrier protein]; Tetradecanoyl-[acp]; UDP-3-O-(3-hydroxytetradecanoyl)-D-glucosamine; 3-Deoxy-D-manno-octulosonyl-lipid IV(A); KDO2-lipid IVA; KDO2-lipid A; Lauroyl-KDO2-lipid IV(A); ADP-L-glycero-beta-D-manno-heptose; Undecaprenyl phosphate alpha-L-Ara4N; 4-O-Phospho-alpha-Kdo-(2->6)-lipid IVA; Lipid IIA; alpha-Kdo-(2->4)-alpha-Kdo-(2->6)-[4-P-L-Ara4N]-lipid A; (9Z)-Hexadec-9-enoyl-KDO2-lipid IV(A); KDO2-lipid A 1-diphosphate; PEtN-KDO2-lipid A; KDO2-lipid A 1-(2-aminoethyl diphosphate); KDO2-lipid A 1,4'-bis(2-aminoethyl diphosphate); Lipid IVB; Deacyl-lipid IVB; Deacyl-lipid IVA; H. pylori KDO2-lipid A; Palmitoleoyl-myristoyl-KDO2-lipid A; 3'-O-Deacylated KDO2-lipid A; C16-KDO2-lipid A; 1-Dephospho-KDO2-lipid A; 1-PEtN-KDO2-lipid A; 1-PEtN-KDO-lipid A; 4'-Dephosphorylated 1-PEtN-KDO-lipid A; H. pylori KDO-lipid A; Stearoyl-KDO2-lipid IVA; Lipid IIB; (S)-2-Hydroxymyristate-modified lipid A; H. pylori KDO2-lipid IVA

Name of this pathway: Lipopolysaccharide biosynthesis - Nodularia spumigena
KEGG pathway nsp00540
Class: Metabolism > Glycan biosynthesis and metabolism

Lipopolysaccharide (LPS) is the major component of the outer membrane of Gram-negative bacteria consisting of three domains: a hydrophobic anchor called lipid A, a non-repeating core oligosaccharide (OS) and a repetitive glycan polymer called O-antigen or O-polysaccharide (O-PS). The enzymes for the biosynthesis of lipid A are well conserved among Gram-negative bacterial species. The core OS connecting lipid A with O-antigen is divided into inner and outer parts. Five core types, K-12 and R1-R4, are identified in Escherichia coli, with the common inner part composed of Kdo (ketodeoxyoctulosonic acid) and Hep (heptose) residues and the outer part made of various sugar residues. O-antigen is the most variable part used for serotyping of pathogenic Escherichia coli, where about 170 types are known. All three domains are involved in toxicity, pathogenicity, antimicrobial resistance and other activities.

Related pathways:
  Amino sugar and nucleotide sugar metabolism; Biosynthesis of various nucleotide sugars
